DUMP biosynthesis in Xylanibacter rarus

Class: Pyrimidine metabolism. Proteins placed by automatic annotation (unreviewed entries).

Sub-pathway: dUMP from dCTP (dUTP route)
Step 2 of 2: dUTP diphosphatase (EC 3.6.1.23). Genes: dut (ACU52_07870, A0A8E1UQ51)
  dUTP + H2O = dUMP + diphosphate + H(+) [RHEA:10248]
